A KEGG organism pathway
Organism: Dipodomys ordii (Ord's kangaroo rat) (Eukaryotes > Animals > Mammals > Rodents)
The steps and any description are KEGG's general ones. This genome's genes are matched to them by orthology.

Interactions and regulation (reference wiring, genes placed by orthology)
* UDP-N-acetyl-alpha-D-glucosamine activates Camk2d group (Camk2d, Camk2a, Camk2g, Camk2b), Tnni3 and Pln.
* UDP-N-acetyl-alpha-D-glucosamine inhibits Sp1.
* Camk2d group activates Ryr2.
* Sp1 indirectly activates Atp2a1/Atp2a3/Atp2a2.
* Prkcb indirectly activates Nfkb1/Rela.
* Nfkb1/Rela induces expression of Mmp2/Mmp9, Col1a2/Col1a1/Col3a1 and Tgfb1/Tgfb2/Tgfb3.
* Nfkb1/Rela indirectly activates Agt, Ren and 105992492 [CMA1]/105992493 [CMA1].
* [Protein]-N(epsilon)-(carboxymethyl)lysine/[Protein]-N(epsilon)-(carboxyethyl)lysine/[Protein]-pyrraline indirectly activates Nfkb1/Rela.
* [Protein]-N(epsilon)-(carboxymethyl)lysine/[Protein]-N(epsilon)-(carboxyethyl)lysine/[Protein]-pyrraline activates Ager.
* Ager indirectly activates Mapk13/Mapk14/105992729 [P38], the complex of Cybb + 105983000 [CYBA] + Ncf1 + Ncf2 + Rac1/Rac2 + Ncf4, Nfkb1/Rela and Mapk10/Mapk9/Mapk8.
* Ren activates Angiotensin I.
* Hydrogen peroxide/Superoxide indirectly activates Nfkb1/Rela.
* 105992492 [CMA1]/105992493 [CMA1] activates Angiotensin II.
* Agtr1 indirectly activates the complex of Cybb + 105983000 [CYBA] + Ncf1 + Ncf2 + Rac1/Rac2 + Ncf4.
* Fatty acid activates Ppara.
* Ppara induces expression of Cpt1b, Pdk3/Pdk4/Pdk2 and Cd36.
* Ins activates Insr.
* Insr activates Irs1 by phosphorylation.
* Irs1 has lost its interaction with Pik3cd group (Pik3cd, Pik3cb, Pik3ca, Pik3r1, Pik3r3, 106000559 [PIK3CA_B_D]).
* Pik3cd group has lost its interaction with Phosphatidylinositol-3,4,5-trisphosphate.
* Phosphatidylinositol-3,4,5-trisphosphate activates Akt1/Akt3/Akt2.
* Akt1/Akt3/Akt2 indirectly activates Mtor.
* Akt1/Akt3/Akt2 activates Tbc1d4 by phosphorylation.
* Akt1/Akt3/Akt2 has lost its interaction with Gsk3b.
* Gsk3b inhibits Gys2/Gys1 by phosphorylation.
* Gys2/Gys1 activates Starch.
* Pten inhibits Phosphatidylinositol-3,4,5-trisphosphate by dephosphorylation.
* N-Acylsphingosine activates Prkca/Prkcd, Ptpa, Ppp1cb/Ppp1ca/Ppp1cc, Ctsd and Prkcz.
* Prkca/Prkcd inhibits Irs1 by phosphorylation.
* Pdk3/Pdk4/Pdk2 inhibits Pdha1/Pdhb/105995863 [PDHA].
* Hydrogen peroxide activates Vdac1 group (Vdac1, Vdac2, Vdac3, Slc25a5, Slc25a4, Slc25a31, Ppif).
* Hydrogen peroxide/Superoxide indirectly activates Prkca/Prkcb/Prkcg.
* Prkca/Prkcb/Prkcg indirectly inhibits Nos3.
* Nos3 activates Nitric oxide.
* UDP-N-acetyl-alpha-D-glucosamine inhibits Nos3.
* Parp1 inhibits Gapdh.
* Tgfb1/Tgfb2/Tgfb3 activates Tgfbr1/Tgfbr2.
* Tgfbr1/Tgfbr2 activates Smad2/Smad3.
* Smad2/Smad3 induces expression of Tgfb1/Tgfb2/Tgfb3, Col1a2/Col1a1/Col3a1 and Mmp2/Mmp9.
* Ace/105998551 [ACE] activates Angiotensin II.
* Angiotensin II activates Agtr1.
* Agtr1 indirectly activates Plcb2 group (Plcb2, Plcb1, Plcb4, Plcb3).
* D-Glucose indirectly activates Prkcb.
* Prkcb indirectly activates Tgfb1/Tgfb2/Tgfb3, Col1a2/Col1a1/Col3a1 and Mmp2/Mmp9.
* Diacylglycerol activates Plcb2 group and Prkcb.
* D-Glucose indirectly inhibits G6pd/106000104 [G6PD].
* G6pd/106000104 [G6PD] has lost its interaction with NADPH.
* Gsr has lost its interaction with Glutathione.

Genes
* 106000104: glucose-6-phosphate 1-dehydrogenase-like [K00036; EC 1.1.1.49, 1.1.1.363]
* G6pd (106000154): glucose-6-phosphate 1-dehydrogenase [K00036; EC 1.1.1.49, 1.1.1.363]
* Gapdh (105991031): glyceraldehyde-3-phosphate dehydrogenase [K00134; EC 1.2.1.12]
* Pdha1 (105993301): pyruvate dehydrogenase E1 component subunit alpha, somatic form, mitochondrial [K00161; EC 1.2.4.1]
* 105995863: pyruvate dehydrogenase E1 component subunit alpha, somatic form, mitochondrial-like isoform X1 [K00161; EC 1.2.4.1]
* Pdhb (105981343): pyruvate dehydrogenase E1 component subunit beta, mitochondrial [K00162; EC 1.2.4.1]
* Sdha (105983836): succinate dehydrogenase [ubiquinone] flavoprotein subunit, mitochondrial [K00234; EC 1.3.5.1]
* Sdhb (105999999): succinate dehydrogenase [ubiquinone] iron-sulfur subunit, mitochondrial [K00235; EC 1.3.5.1]
* Sdhc (105996544): succinate dehydrogenase (ubiquinone) cytochrome b560 subunit [K00236]
* Sdhd (105980779): succinate dehydrogenase (ubiquinone) membrane anchor subunit [K00237]
* Gsr (105991512): glutathione reductase, mitochondrial [K00383; EC 1.8.1.7]
* 105993168: cytochrome b-c1 complex subunit Rieske, mitochondrial [K00411; EC 7.1.1.8]
* 105994609: ubiquinol-cytochrome c reductase core subunit 1 [K00414]
* 105982209: ubiquinol-cytochrome c reductase core subunit 2 [K00415]
* 105986007: ubiquinol-cytochrome c reductase subunit 6 [K00416]
* 105982750: ubiquinol-cytochrome c reductase subunit 7 [K00417]
* 105996728: ubiquinol-cytochrome c reductase subunit 8 [K00418]
* 105984221: ubiquinol-cytochrome c reductase subunit 9 [K00419]
* 105990368: ubiquinol-cytochrome c reductase subunit 10 [K00420]
* Gys2 (105992238): glycogen [starch] synthase, liver [K00693; EC 2.4.1.11]
* Gys1 (105994386): glycogen [starch] synthase, muscle [K00693; EC 2.4.1.11]
* Gfpt1 (105990212): glutamine--fructose-6-phosphate aminotransferase [isomerizing] 1 [K00820; EC 2.6.1.16]
* Gfpt2 (105996724): glutamine--fructose-6-phosphate aminotransferase [isomerizing] 2 [K00820; EC 2.6.1.16]
* Pdk3 (105993245): pyruvate dehydrogenase kinase, isozyme 3 [K00898; EC 2.7.11.2]
* Pdk4 (106000590): pyruvate dehydrogenase kinase, isozyme 4 [K00898; EC 2.7.11.2]
* Pdk2 (106001783): pyruvate dehydrogenase kinase, isozyme 2 [K00898; EC 2.7.11.2]
* Pik3cd (105999080): phosphatidylinositol 4,5-bisphosphate 3-kinase catalytic subunit delta isoform isoform X1 [K00922; EC 2.7.1.153]
* Pik3cb (105999614): phosphatidylinositol 4,5-bisphosphate 3-kinase catalytic subunit beta isoform [K00922; EC 2.7.1.153]
* 106000559: phosphatidylinositol 4,5-bisphosphate 3-kinase catalytic subunit delta isoform-like isoform X1 [K00922; EC 2.7.1.153]
* Pik3ca (106001473): phosphatidylinositol 4,5-bisphosphate 3-kinase catalytic subunit alpha isoform isoform X1 [K00922; EC 2.7.1.153]
* Pten (105986227): phosphatidylinositol 3,4,5-trisphosphate 3-phosphatase and dual-specificity protein phosphatase PTEN [K01110; EC 3.1.3.16, 3.1.3.48, 3.1.3.67]
* Ace (105998512): angiotensin-converting enzyme [K01283; EC 3.4.15.1]
* 105998551: angiotensin-converting enzyme-like [K01283; EC 3.4.15.1]
* 105992492: mast cell protease 4-like [K01329; EC 3.4.21.39]
* 105992493: chymase-like [K01329; EC 3.4.21.39]
* Ctsd (105989045): cathepsin D [K01379; EC 3.4.23.5]
* Ren (105986474): renin [K01380; EC 3.4.23.15]
* Mmp2 (105994417): 72 kDa type IV collagenase [K01398; EC 3.4.24.24]
* Mmp9 (105981538): matrix metalloproteinase-9 [K01403; EC 3.4.24.35]
* Atp5pb (105991938): F-type H+-transporting ATPase subunit b [K02127]
* Atp5mc1 (105980099): F-type H+-transporting ATPase subunit c [K02128]
* Atp5mc3 (105996360): F-type H+-transporting ATPase subunit c [K02128]
* Atp5mc2 (105997958): F-type H+-transporting ATPase subunit c [K02128]
* Atp5pf (105996814): F-type H+-transporting ATPase subunit 6 [K02131]
* Atp5f1a (105984640): F-type H+-transporting ATPase subunit alpha [K02132]
* Atp5f1b (105989404): ATP synthase subunit beta, mitochondrial [K02133; EC 7.1.2.2]
* Atp5f1d (105990324): F-type H+-transporting ATPase subunit delta [K02134]
* Atp5f1e (105991684): F-type H+-transporting ATPase subunit epsilon [K02135]
* Atp5f1c (105980508): F-type H+-transporting ATPase subunit gamma [K02136]
* Atp5po (105994120): F-type H+-transporting ATPase subunit O [K02137]
* 105982358: cytochrome c oxidase subunit 5a [K02264]
* 105988216: cytochrome c oxidase subunit 5b [K02265]
* 105992451: cytochrome c oxidase subunit 6A1, mitochondrial [K02266]
* 105993119: cytochrome c oxidase subunit 6B1 [K02267]
* Cox7a2l (105986822): cytochrome c oxidase subunit 7A-related protein, mitochondrial [K02270]
* 105993116: cytochrome c oxidase subunit 7A1, mitochondrial isoform X1 [K02270]
* 105985338: cytochrome c oxidase subunit 7c [K02272]
* 105989205: cytochrome c oxidase subunit 8A, mitochondrial [K02273]
* Nfkb1 (105991225): nuclear factor NF-kappa-B p105 subunit [K02580]
* Pik3r1 (105985370): phosphatidylinositol 3-kinase regulatory subunit alpha isoform X1 [K02649]
* Pik3r3 (105986178): phosphatidylinositol 3-kinase regulatory subunit gamma [K02649]
* Prkca (106003156): protein kinase C alpha type [K02677; EC 2.7.11.13]
* Gsk3b (105987982): glycogen synthase kinase-3 beta isoform X1 [K03083; EC 2.7.11.26]
* Ndufs1 (105980424): LOW QUALITY PROTEIN: NADH-ubiquinone oxidoreductase 75 kDa subunit, mitochondrial [K03934; EC 7.1.1.2]
* Ndufs2 (105996536): NADH dehydrogenase [ubiquinone] iron-sulfur protein 2, mitochondrial [K03935; EC 7.1.1.2]
* Ndufs3 (105996018): NADH dehydrogenase [ubiquinone] iron-sulfur protein 3, mitochondrial [K03936; EC 7.1.1.2]
* 106002430: NADH dehydrogenase [ubiquinone] iron-sulfur protein 3, mitochondrial [K03936; EC 7.1.1.2]
* Ndufs4 (105987397): NADH dehydrogenase (ubiquinone) Fe-S protein 4 [K03937]
* Ndufs5 (105986082): NADH dehydrogenase (ubiquinone) Fe-S protein 5 [K03938]
* Ndufs6 (105983781): NADH dehydrogenase (ubiquinone) Fe-S protein 6 [K03939]
* Ndufs7 (105990499): NADH dehydrogenase [ubiquinone] iron-sulfur protein 7, mitochondrial isoform X1 [K03940; EC 7.1.1.2]
* Ndufs8 (105989165): NADH dehydrogenase [ubiquinone] iron-sulfur protein 8, mitochondrial [K03941; EC 7.1.1.2]
* Ndufv1 (105989244): NADH dehydrogenase [ubiquinone] flavoprotein 1, mitochondrial [K03942; EC 7.1.1.2]
* 105985350: LOW QUALITY PROTEIN: NADH dehydrogenase [ubiquinone] flavoprotein 2, mitochondrial-like [K03943; EC 7.1.1.2]
* 105985364: LOW QUALITY PROTEIN: NADH dehydrogenase [ubiquinone] flavoprotein 2, mitochondrial-like [K03943; EC 7.1.1.2]
* 105999149: LOW QUALITY PROTEIN: NADH dehydrogenase [ubiquinone] flavoprotein 2, mitochondrial-like [K03943; EC 7.1.1.2]
* Ndufv2 (106001293): NADH dehydrogenase [ubiquinone] flavoprotein 2, mitochondrial [K03943; EC 7.1.1.2]
* Ndufv3 (105993991): NADH dehydrogenase (ubiquinone) flavoprotein 3 [K03944]
* Ndufa1 (105988285): NADH dehydrogenase (ubiquinone) 1 alpha subcomplex subunit 1 [K03945]
* Ndufa2 (105988719): NADH dehydrogenase (ubiquinone) 1 alpha subcomplex subunit 2 [K03946]
* Ndufa3 (105994336): NADH dehydrogenase (ubiquinone) 1 alpha subcomplex subunit 3 [K03947]
* Coxfa4 (105988414): NADH dehydrogenase (ubiquinone) 1 alpha subcomplex subunit 4 [K03948]
* Coxfa4l2 (105989873): NADH dehydrogenase (ubiquinone) 1 alpha subcomplex subunit 4 [K03948]
* Ndufa5 (105988419): NADH dehydrogenase (ubiquinone) 1 alpha subcomplex subunit 5 [K03949]
* Ndufa6 (105991969): NADH dehydrogenase (ubiquinone) 1 alpha subcomplex subunit 6 [K03950]
* Ndufa7 (105998753): NADH dehydrogenase (ubiquinone) 1 alpha subcomplex subunit 7 [K03951]
* Ndufa8 (105996106): NADH dehydrogenase (ubiquinone) 1 alpha subcomplex subunit 8 [K03952]
* Ndufa9 (105991041): NADH dehydrogenase (ubiquinone) 1 alpha subcomplex subunit 9 [K03953]
* Ndufa10 (106000790): NADH dehydrogenase (ubiquinone) 1 alpha subcomplex subunit 10 [K03954]
* Ndufab1 (105981818): NADH dehydrogenase (ubiquinone) 1 alpha/beta subcomplex 1, acyl-carrier protein [K03955]
* Ndufa11 (105990494): NADH dehydrogenase (ubiquinone) 1 alpha subcomplex subunit 11 [K03956]
* Ndufb1 (105985899): NADH dehydrogenase (ubiquinone) 1 beta subcomplex subunit 1 [K03957]
* Ndufb2 (105989469): NADH dehydrogenase (ubiquinone) 1 beta subcomplex subunit 2 [K03958]
* Ndufb3 (105994391): NADH dehydrogenase (ubiquinone) 1 beta subcomplex subunit 3 [K03959]
* Ndufb4 (105988003): NADH dehydrogenase (ubiquinone) 1 beta subcomplex subunit 4 [K03960]
* Ndufb5 (105998854): NADH dehydrogenase (ubiquinone) 1 beta subcomplex subunit 5 [K03961]
* 105985285: NADH dehydrogenase (ubiquinone) 1 beta subcomplex subunit 6 [K03962]
* Ndufb6 (105993432): NADH dehydrogenase (ubiquinone) 1 beta subcomplex subunit 6 [K03962]
* Ndufb7 (105999262): NADH dehydrogenase (ubiquinone) 1 beta subcomplex subunit 7 [K03963]
* Ndufb8 (105986748): NADH dehydrogenase (ubiquinone) 1 beta subcomplex subunit 8 [K03964]
* Ndufb9 (106001772): NADH dehydrogenase (ubiquinone) 1 beta subcomplex subunit 9 [K03965]
* Ndufb10 (105981905): NADH dehydrogenase (ubiquinone) 1 beta subcomplex subunit 10 [K03966]
* Ndufc1 (105995692): NADH dehydrogenase (ubiquinone) 1 subunit C1 [K03967]
* Ndufc2 (105983863): NADH dehydrogenase (ubiquinone) 1 subunit C2 [K03968]
* Agtr1 (105996000): type-1 angiotensin II receptor [K04166]
* Tgfbr2 (105994860): TGF-beta receptor type-2 [K04388; EC 2.7.11.30]
* Rac1 (105990882): ras-related C3 botulinum toxin substrate 1 [K04392]
* Mapk10 (105988509): mitogen-activated protein kinase 10 isoform X1 [K04440; EC 2.7.11.24]
* Mapk9 (105996777): mitogen-activated protein kinase 9 isoform X1 [K04440; EC 2.7.11.24]
* Mapk8 (105998906): mitogen-activated protein kinase 8 isoform X1 [K04440; EC 2.7.11.24]
* 105992729: mitogen-activated protein kinase 12 [K04441; EC 2.7.11.24]
* Mapk13 (105995746): mitogen-activated protein kinase 13 [K04441; EC 2.7.11.24]
* Mapk14 (105995771): mitogen-activated protein kinase 14 isoform X1 [K04441; EC 2.7.11.24]
* Akt1 (105983045): RAC-alpha serine/threonine-protein kinase [K04456; EC 2.7.11.1]
* Akt3 (105986533): RAC-gamma serine/threonine-protein kinase isoform X1 [K04456; EC 2.7.11.1]
* Akt2 (105998099): RAC-beta serine/threonine-protein kinase [K04456; EC 2.7.11.1]
* Smad2 (105987654): mothers against decapentaplegic homolog 2 isoform X1 [K04500]
* Camk2d (105991220): calcium/calmodulin-dependent protein kinase type II subunit delta isoform X1 [K04515; EC 2.7.11.17]
* Camk2a (105992583): calcium/calmodulin-dependent protein kinase type II subunit alpha isoform X1 [K04515; EC 2.7.11.17]
* Camk2g (105992642): calcium/calmodulin-dependent protein kinase type II subunit gamma [K04515; EC 2.7.11.17]
* Camk2b (105998261): calcium/calmodulin-dependent protein kinase type II subunit beta [K04515; EC 2.7.11.17]
* Ins (105989171): insulin [K04526]
* Insr (105998714): insulin receptor [K04527; EC 2.7.10.1]
* Tgfbr1 (105990763): TGF-beta receptor type-1 [K04674; EC 2.7.11.30]
* Sp1 (105997935): transcription factor Sp1 [K04684]
* Rela (105989242): transcription factor p65 isoform X1 [K04735]
* Ryr2 (105980376): ryanodine receptor 2 [K04962]
* Pln (105998174): phospholamban [K05852]
* Atp2a1 (105981966): sarcoplasmic/endoplasmic reticulum calcium ATPase 1 isoform X1 [K05853; EC 7.2.2.10]
* Atp2a3 (105983463): sarcoplasmic/endoplasmic reticulum calcium ATPase 3 isoform X1 [K05853; EC 7.2.2.10]
* Atp2a2 (105990638): sarcoplasmic/endoplasmic reticulum calcium ATPase 2 [K05853; EC 7.2.2.10]
* Plcb2 (105981148): 1-phosphatidylinositol 4,5-bisphosphate phosphodiesterase beta-2 [K05858; EC 3.1.4.11]
* Plcb1 (105981715): 1-phosphatidylinositol 4,5-bisphosphate phosphodiesterase beta-1 isoform X1 [K05858; EC 3.1.4.11]
* Plcb4 (105981749): 1-phosphatidylinositol 4,5-bisphosphate phosphodiesterase beta-4 [K05858; EC 3.1.4.11]
* Plcb3 (105989246): 1-phosphatidylinositol 4,5-bisphosphate phosphodiesterase beta-3 [K05858; EC 3.1.4.11]
* Vdac1 (105996772): voltage-dependent anion-selective channel protein 1 [K05862]
* Slc25a5 (105988303): ADP/ATP translocase 2 [K05863]
* Slc25a4 (105992756): ADP/ATP translocase 1 [K05863]
* Slc25a31 (105999757): ADP/ATP translocase 4 [K05863]
* Prkcd (105996605): protein kinase C delta type [K06068; EC 2.7.11.13]
* Col1a2 (105992946): collagen alpha-2(I) chain [K06236]
* Col1a1 (106003243): collagen alpha-1(I) chain [K06236]
* Cd36 (105992945): CD36 antigen [K06259]
* Ppp1cb (105983690): serine/threonine-protein phosphatase PP1-beta catalytic subunit [K06269; EC 3.1.3.16]
* Ppp1ca (105989189): serine/threonine-protein phosphatase PP1-alpha catalytic subunit [K06269; EC 3.1.3.16]
* Ppp1cc (105990644): serine/threonine-protein phosphatase PP1-gamma catalytic subunit [K06269; EC 3.1.3.16]
* Slc2a4 (105983532): MFS transporter, SP family, solute carrier family 2 (facilitated glucose transporter), member 4 [K07191]
* Mtor (105997410): serine/threonine-protein kinase mTOR [K07203; EC 2.7.11.1]
* Ppara (105992732): peroxisome proliferator-activated receptor alpha isoform X1 [K07294]
* Slc2a1 (105986152): MFS transporter, SP family, solute carrier family 2 (facilitated glucose transporter), member 1 [K07299]
* Rac2 (105992088): ras-related C3 botulinum toxin substrate 2 [K07860]
* 105983000: cytochrome b-245 light chain [K08009]
* Ncf2 (105985293): neutrophil cytosolic factor 2 [K08010]
* Ncf1 (105998497): neutrophil cytosolic factor 1 [K08011]
* Ncf4 (105991968): neutrophil cytosolic factor 4 [K08012]
* Cpt2 (105990026): carnitine O-palmitoyltransferase 2, mitochondrial [K08766; EC 2.3.1.21]
* Ppif (105992650): peptidyl-prolyl cis-trans isomerase F, mitochondrial [K09565; EC 5.2.1.8]
* Agt (105984546): angiotensinogen [K09821]
* Ndufb11 (106000312): NADH dehydrogenase (ubiquinone) 1 beta subcomplex subunit 11 [K11351]
* Ndufa12 (105990858): NADH dehydrogenase (ubiquinone) 1 alpha subcomplex subunit 12 [K11352]
* Tnni3 (105999533): troponin I, cardiac muscle isoform X1 [K12044]
* Nos3 (105993873): nitric oxide synthase, endothelial [K13242; EC 1.14.13.39]
* Tgfb1 (106000874): transforming growth factor beta-1 [K13375]
* Tgfb2 (105984796): transforming growth factor beta-2 isoform X1 [K13376]
* Tgfb3 (105983993): transforming growth factor beta-3 isoform X1 [K13377]
* Vdac2 (105992684): voltage-dependent anion-selective channel protein 2 [K15040]
* Vdac3 (105993234): voltage-dependent anion-selective channel protein 3 [K15041]
* Irs1 (105982400): insulin receptor substrate 1 [K16172]
* Ptpa (105989381): serine\/threonine-protein phosphatase 2A activator [K17605]
* Tbc1d4 (105980580): TBC1 domain family member 4 [K17902]
* Prkcz (105997124): protein kinase C zeta type [K18952; EC 2.7.11.13]
* Cpt1b (105992747): carnitine O-palmitoyltransferase 1, muscle isoform [K19523; EC 2.3.1.21]
* Prkcb (105981822): protein kinase C beta type [K19662; EC 2.7.11.13]
* Prkcg (105994311): protein kinase C gamma type isoform X1 [K19663; EC 2.7.11.13]
* Col3a1 (105996104): collagen alpha-1(III) chain [K19720]
* Ager (105999851): receptor for advanced glycosylation end products [K19722]
* Cybb (105993486): cytochrome b-245 heavy chain [K21421; EC 1.-.-.-]
* Mpc1l (105993469): mitochondrial pyruvate carrier 1-like protein [K22138]
* Mpc2 (105989661): mitochondrial pyruvate carrier 2 [K22139]
* Smad3 (105981178): mothers against decapentaplegic homolog 3 [K23605]
* Parp1 (105986383): poly [ADP-ribose] polymerase 1 [K24070; EC 2.4.2.30]

This pathway is Diabetic cardiomyopathy - Dipodomys ordii (Ord's kangaroo rat).
KEGG pathway dord05415
Class: Human Diseases > Cardiovascular disease
